Organism: Corynebacterium provencense. Proteins placed by automatic annotation (unreviewed entries).

Other members. Genes: galK (Csp1_19050, A0A2Z3YPS1), Csp1_19030 (A0A2Z3YPV7)

Pathway: isopentenyl diphosphate biosynthesis via mevalonate pathway (isoprenoid biosynthesis) in Corynebacterium provencense.
